A KEGG organism pathway
Organism: Thermodesulfobium acidiphilum (Prokaryotes > Bacteria > Thermodesulfobiota > Thermodesulfobium)
Genes are placed on KEGG's reference pathway by orthology. The organism may not use every step.
Only part of this genome's gene assignments is listed here.

Interactions and regulation (reference wiring, genes placed by orthology)
- Orthophosphate is linked to TDSAC_0172 [phoR] (relation type not given).
- Potassium cation activates TDSAC_1028 [kdpD].
- TDSAC_1532 [nreC] induces expression of TDSAC_1532 [nreC], TDSAC_0082 [narG], TDSAC_0083 [narH] and TDSAC_0086 [narI].
- The complex of TDSAC_0027 [cheA] + TDSAC_0045 [mcp] + TDSAC_0026 [cheW] activates TDSAC_0014 [cheY] and TDSAC_0017 [cheB] by phosphorylation.
- TDSAC_0017 [cheB] inhibits TDSAC_0045 [mcp] by demethylation.
- TDSAC_0018 [cheR] activates TDSAC_0045 [mcp] by methylation.
- TDSAC_1673 [arlS] activates TDSAC_1674 [arlR] by phosphorylation.

Genes
- TDSAC_0177: malate dehydrogenase (oxaloacetate-decarboxylating) [K00027; EC 1.1.1.38]
- TDSAC_0082: respiratory nitrate reductase alpha subunit apoprotein [K00370; EC 1.7.5.1, 1.7.99.-]
- TDSAC_0083: respiratory nitrate reductase beta subunit [K00371; EC 1.7.5.1, 1.7.99.-]
- TDSAC_0086: respiratory nitrate reductase gamma subunit [K00374; EC 1.7.5.1, 1.7.99.-]
- TDSAC_1498: cytochrome bd-I ubiquinol oxidase subunit 1 apoprotein [K00425; EC 7.1.1.7]
- TDSAC_1497: cytochrome bd-I ubiquinol oxidase subunit 2 apoprotein [K00426; EC 7.1.1.7]
- TDSAC_0018: chemotaxis protein methyltransferase CheR [K00575; EC 2.1.1.80]
- TDSAC_1593: UTP--GlnB (protein PII) uridylyltransferase, GlnD [K00990; EC 2.7.7.59]
- TDSAC_1025: potassium-transporting ATPase potassium-binding subunit [K01546]
- TDSAC_1026: K+-transporting ATPase ATPase B chain [K01547; EC 7.2.2.6]
- TDSAC_1027: potassium-transporting ATPase KdpC subunit [K01548]
- TDSAC_0557: UDP-N-acetylglucosamine 2-epimerase (non-hydrolysing) [K01791; EC 5.1.3.14]
- TDSAC_1070: glutamine synthetase [K01915; EC 6.3.1.2]
- TDSAC_0174: phosphate transport system substrate-binding protein [K02040]
- TDSAC_0001: chromosomal replication initiator protein [K02313]
- TDSAC_0009: RNA polymerase sigma factor FliA [K02405]
- TDSAC_0156: flagellin [K02406]
- TDSAC_1015: UDP-N-acetyl-D-mannosaminuronic acid dehydrogenase [K02472; EC 1.1.1.336]
- TDSAC_1765: chemotaxis protein MotA [K02556]
- TDSAC_0302: type IV pilus assembly protein PilA [K02650]
- TDSAC_0045: methyl-accepting chemotaxis protein [K03406]
- TDSAC_0027: two-component system, chemotaxis family, sensor kinase CheA [K03407; EC 2.7.13.3]
- TDSAC_0026: purine-binding chemotaxis protein CheW [K03408]
- TDSAC_0017: two-component system, chemotaxis family, response regulator CheB [K03412; EC 3.1.1.61, 3.5.1.44]
- TDSAC_0014: two-component system, chemotaxis family, chemotaxis protein CheY [K03413]
- TDSAC_0162: carbon storage regulator [K03563]
- TDSAC_0334: Ni/Fe-hydrogenase 1 B-type cytochrome subunit [K03620]
- TDSAC_0785: PDZ domain (Also known as DHR or GLGF) [K04771; EC 3.4.21.107]
- TDSAC_0332: hydrogenase small subunit [K06282; EC 1.12.99.6]
- TDSAC_0172: hypothetical protein [K07636; EC 2.7.13.3]
- TDSAC_1028: two-component system, OmpR family, sensor histidine kinase KdpD [K07646; EC 2.7.13.3]
- TDSAC_1532: two-component system, NarL family, response regulator NreC [K07696]
- TDSAC_1565: CRP/FNR family transcriptional regulator, cyclic AMP receptor protein [K10914]
- TDSAC_1673: Signal transduction histidine kinase [K18940; EC 2.7.13.3]
- TDSAC_1674: two-component system, OmpR family, response regulator ArlR [K18941]

The pathway described above: Two-component system - Thermodesulfobium acidiphilum
KEGG pathway taci02020
Class: Environmental Information Processing > Signal transduction
